PpGpp biosynthesis in Succiniclasticum ruminis

Class: Purine metabolism. Proteins placed by automatic annotation (unreviewed entries).

Sub-pathway: ppGpp from GTP
Step 1 of 2: GTP diphosphokinase (EC 2.7.6.5). Genes: SAMN04487864_11021 (A0A1G6MMU6)
  GTP + ATP = guanosine 3'-diphosphate 5'-triphosphate + AMP [RHEA:22088]
